Reproductive meristem phase change

Organism: Arabidopsis halleri
Source: Plant Reactome R-AHA-9608575; GO: vegetative to reproductive phase transition of meristem (GO:0010228)

Inferred computationally, by protein orthology, from the curated rice pathway; names of forms and residue numbers follow that pathway's proteins.

Part of: Reproductive structure development

Steps (the source gives no order; links and order are inferred where one step's product is used by another):

Reaction 1: Localization of GRF6
Equation: Homologues of GRF6 [cytosol] -> Homologues of GRF6 [nucleoplasm]
Where:
  Homologues of GRF6 = any of g20965, g02939
Next: step 2

Reaction 2: GRF6:GIF1 complex formation
Equation: g30350 + Homologues of GRF6 -> GRF6:GIF1 complex
Compartment: nucleoplasm
Where:
  GRF6:GIF1 complex = complex of g30350, Homologues of GRF6

Reaction 3: Localization of IDS1
Equation: g07069 [cytosol] -> g07069 [nucleoplasm]

Reaction 4: Localization of SNB
Equation: g07069 [cytosol] -> g07069 [nucleoplasm]

Reaction 5: Conversion of inactive cytokinin to active cytokinin
Equation: H2O + 9-ribosyl-trans-zeatin 5'-phosphate [cytosol] -> trans-zeatin [cytosol] + D-ribose 5-phosphate [cytosol]
Catalysed by: g15555 [cytosol], hydrolase activity, hydrolyzing N-glycosyl compounds (EC 3.2.2)
Where:
  D-ribose 5-phosphate = D-ribofuranose 5-phosphate(2-)

Reaction 6: Localization of AFB2
Equation: Homologues of AFB2 [cytosol] -> Homologues of AFB like (LOC_Os11g31620) [nucleoplasm]
Where:
  Homologues of AFB2 = any of g31807, g20780
  Homologues of AFB like (LOC_Os11g31620) = any of g20780, g31807

Reaction 7: Localization of TIR1
Equation: Homologues of TIR1 [cytosol] -> Homologues of TIR1 [nucleoplasm]
Where:
  Homologues of TIR1 = any of g09021, g05287

Participating genes (9): g02939, g05287, g07069, g09021, g15555, g20780, g20965, g30350, g31807